MapMan bin: Cell wall organisation > sporopollenin > biosynthesis > tetraketide alpha-pyrone reductase (TKPR)
Species: Punica granatum
Database: MapMan bin assignment (PLAZA 5.0)
Identifier: 21.8.1.6
Parent bin: Cell wall organisation > sporopollenin > biosynthesis

Genes assigned to this bin (2):
- PGR119G1027
- PGR142G1760
